A KEGG organism pathway
Organism: Grimontia kaedaensis (Prokaryotes > Bacteria > other Gammaproteobacteria > Grimontia)
Projected from a reference pathway through KEGG orthologs, so not all of it need apply to this organism.

Reaction sequence 1:
1) D-Glucose 1-phosphate => dTDP-glucose. dTTP + D-Glucose 1-phosphate <=> Diphosphate + dTDP-glucose (R02328, EC 2.7.7.24). Catalysed by glucose-1-phosphate thymidylyltransferase: rfbA (K6Q96_04350), rfbA (K6Q96_04515).
2) dTDP-glucose => dTDP-4-oxo-6-deoxy-D-glucose. dTDP-glucose <=> dTDP-4-oxo-6-deoxy-D-glucose + H2O (R06513, EC 4.2.1.46). Catalysed by dTDP-glucose 4,6-dehydratase: rffG (K6Q96_04345), rfbB (K6Q96_04510).
3) dTDP-4-oxo-6-deoxy-D-glucose <=> dTDP-4-dehydro-beta-L-rhamnose (R06514, EC 5.1.3.13). Catalysed by dTDP-4-dehydrorhamnose 3,5-epimerase: rfbC (K6Q96_04360), rfbC (K6Q96_04525).
4) dTDP-4-dehydro-beta-L-rhamnose => dTDP-L-rhamnose. dTDP-L-rhamnose + NADP+ <=> dTDP-4-dehydro-beta-L-rhamnose + NADPH + H+ (R02777, EC 1.1.1.133). Catalysed by dTDP-4-dehydrorhamnose reductase: rfbD (K6Q96_04355), rfbD (K6Q96_04520).

This pathway is Polyketide sugar unit biosynthesis - Grimontia kaedaensis.
KEGG pathway gkd00523
Class: Metabolism > Metabolism of terpenoids and polyketides

Modules complete in this genome:
dTDP-L-Rha biosynthesis, Glc-1P => dTDP-L-Rha (M00793)
